coumarins biosynthesis (engineered)

Organism: Zea mays M162W
Source: MaizeGDB_E2P2_M162W E2P2 pathway table (computationally predicted pathway/genome database)

Identifier: PWY-7398
Pathway class: Coumarins Biosynthesis
Evidence in the reference record: experimental
References: PMID 23644174, 25927349

Summary (from the reference record of this pathway):
General Background Coumarins are a major group of plant natural products derived from the phenylpropanoid pathway. At least 1000 natural occurring coumarins, among them about 300 simple coumarins, have been found in many families of higher plants. Coumarins and their derivatives are used in many therapeutic applications including anti-bacterial agents, anti-inflammation, central nervous system stimulants, and anti-coagulants. Synthetic derivatives of 4-hydroxycoumarin such as warfarin, phenprocoumon, and acenocoumarol are among the most widely prescribed anticoagulant pharmaceuticals for the prevention and treatment of thrombosis and embolism. In addition, coumarins may have therapeutic roles in the treatment of cancers and AIDS [PMID 15579072, 17497014, 16570501, 18991629]. About This Pathway This pathway provides the de novo biosynthesis in Escherichia coli of the simple coumarins scopoletin, umbelliferone, and esculetin by connecting the coumarin formation reactions with the bacterial primary metabolism. In plants coumarins are derived from L-phenylalanine (see phenylpropanoid biosynthesis, initial reactions). In that pathway, 4-coumarate is formed from L-phenylalanine in two steps, catalyzed by EC 4.3.1.25, phenylalanine/tyrosine ammonia-lyase and EC 1.14.13.11, trans-cinnamate 4-monooxygenase, which is a cytochorme P-450 hydroxylase. Since the functional expression of plant P-450 enzymes is always difficult in bacterial systems due to their requirement for anchorage on endoplasmic reticulum and redox partners, this engineered pathway (described in [PMID 21320631]) starts with the enzyme EC 4.3.1.23, tyrosine ammonia-lyase, which converts L-tyrosine to 4-coumarate in a single step. The enzyme that was selected for this pathway is from the red yeast Rhodotorula glutinis, since it has a high activity with L-tyrosine [PMID 17204442]. The addition of the plant enzymes EC 6.2.1.12, 4-coumarate—CoA ligase and 4-coumaroyl 2'-hydroxylase enable the synthesis of umbelliferone [PMID 22168819]. The synthesis of scopoletin and esculetin involves a second challenge regarding the formation of the intermediate trans-caffeoyl-CoA. In plants, trans-caffeoyl-CoA is produced from 4-coumarate by two enzymes, one of which, EC 1.14.13.36, 5-O-(4-coumaroyl)-D-quinate 3′-monooxygenase, is another P-450 enzyme (see phenylpropanoid biosynthesis). To bypass that enzyme, this pathway utilizes the bacterial enzyme EC 1.14.14.9, 4-hydroxyphenylacetate 3-monooxygenase (encoded in Escherichia coli W by the hpaB gene) that can catalyze the hydroxylation of 4-coumarate to trans-caffeate [PMID 22475509], which is converted to trans-caffeoyl-CoA by the plant enzyme EC 6.2.1.12, 4-coumarate—CoA ligase. Once trans-caffeoyl-CoA is formed, esculetin can be produced by including the plant enzyme feruloyl-CoA 6'-hydroxylase [PMID 25927349], and scopoletin is produced by adding the plant enzyme EC 2.1.1.104, caffeoyl-CoA O-methyltransferase [PMID 18547395]. It should be notes that the final conversion in each case involves a trans-cis isomerization followed by a subsequent lactonization to close the side chain. The exact mechanism is unknown, and while no enzyme has been identified, the reaction is likely to proceed spontaneously.

Reaction steps:
1. L-tyrosine => 4-coumarate + ammonium (EC 4.3.1.23, 4.3.1.25; RXN-9697)
   no enzyme is linked to this step in the database
2. 4-coumarate + dioxygen + FADH2 => trans-caffeate + H2O + FAD + H+ (EC 1.14.14; RXN-14988)
   no enzyme is linked to this step in the database
3. L-tyrosine + dioxygen + FADH2 => L-dopa + H2O + FAD + H+ (EC 1.14.14; RXN-14990)
   no enzyme is linked to this step in the database
4. L-dopa => trans-caffeate + ammonium (EC 4.3.1.23, 4.3.1.25; RXN-14987)
   no enzyme is linked to this step in the database
5. trans-caffeate + coenzyme A + ATP => (E)-caffeoyl-CoA + AMP + diphosphate (EC 6.2.1.12; RXN-1126)
   enzyme: 4-coumarate--CoA ligase, encoded by Zm00033ab002700, Zm00033ab004760, Zm00033ab043050, Zm00033ab051580, Zm00033ab188370, Zm00033ab199650, Zm00033ab247260, Zm00033ab316420, Zm00033ab403540, Zm00033ab411780, Zm00033ab426560
   follows step 2
6. S-adenosyl-L-methionine + (E)-caffeoyl-CoA => H+ + feruloyl-CoA + S-adenosyl-L-homocysteine (EC 2.1.1.104; CAFFEOYL-COA-O-METHYLTRANSFERASE-RXN)
   enzyme: caffeoyl-CoA O-methyltransferase, encoded by Zm00033ab107160, Zm00033ab211650, Zm00033ab211660, Zm00033ab278980, Zm00033ab288540, Zm00033ab397370, Zm00033ab440460
7. feruloyl-CoA + 2-oxoglutarate + dioxygen => 6'-hydroxyferuloyl-CoA + succinate + CO2 (EC 1.14.11; RXN-12349)
   no enzyme is linked to this step in the database
8. 6'-hydroxyferuloyl-CoA => scopoletin + coenzyme A (RXN-12350; spontaneous)
9. (E)-caffeoyl-CoA + 2-oxoglutarate + dioxygen => 2,4,6-trihydroxycinnamoyl-CoA + succinate + CO2 (EC 1.14.11; RXN-16762)
   no enzyme is linked to this step in the database
   follows step 5
10. 2,4,6-trihydroxycinnamoyl-CoA => esculetin + coenzyme A (RXN-16763)
   no enzyme is linked to this step in the database
11. 4-coumarate + coenzyme A + ATP => (E)-4-coumaroyl-CoA + AMP + diphosphate (EC 6.2.1.12; 4-COUMARATE--COA-LIGASE-RXN)
   enzyme: 4-coumarate--CoA ligase, encoded by Zm00033ab002700, Zm00033ab004760, Zm00033ab043050, Zm00033ab051580, Zm00033ab188370, Zm00033ab199650, Zm00033ab247260, Zm00033ab316420, Zm00033ab403540, Zm00033ab411780, Zm00033ab426560
   follows step 1
12. (E)-4-coumaroyl-CoA + 2-oxoglutarate + dioxygen => 2,4-dihydroxycinnamoyl-CoA + succinate + CO2 (EC 1.14.11; RXN-12963)
   no enzyme is linked to this step in the database
13. 2,4-dihydroxycinnamoyl-CoA => umbelliferone + coenzyme A (RXN-12965; spontaneous)

Genes (18): Zm00033ab002700, Zm00033ab004760, Zm00033ab043050, Zm00033ab051580, Zm00033ab188370, Zm00033ab199650, Zm00033ab247260, Zm00033ab316420, Zm00033ab403540, Zm00033ab411780, Zm00033ab426560, Zm00033ab107160, Zm00033ab211650, Zm00033ab211660, Zm00033ab278980, Zm00033ab288540, Zm00033ab397370, Zm00033ab440460
